A KEGG organism pathway
Organism: Shewanella mesophila (Prokaryotes > Bacteria > other Gammaproteobacteria > Shewanella)
Derived from the reference map by orthology, which does not show that the pathway is active here.

## Reaction sequence 1
1) D-Glucose 1-phosphate => dTDP-glucose. dTTP + D-Glucose 1-phosphate <=> Diphosphate + dTDP-glucose (R02328, EC 2.7.7.24). Catalysed by glucose-1-phosphate thymidylyltransferase: rfbA (K0I73_12220).
2) dTDP-glucose => dTDP-4-oxo-6-deoxy-D-glucose. dTDP-glucose <=> dTDP-4-oxo-6-deoxy-D-glucose + H2O (R06513, EC 4.2.1.46). Catalysed by dTDP-glucose 4,6-dehydratase: rfbB (K0I73_18340).
3) dTDP-4-oxo-6-deoxy-D-glucose <=> dTDP-4-dehydro-beta-L-rhamnose (R06514, EC 5.1.3.13). Catalysed by dTDP-4-dehydrorhamnose 3,5-epimerase: rfbC (K0I73_18335).
4) dTDP-4-dehydro-beta-L-rhamnose => dTDP-L-rhamnose. dTDP-L-rhamnose + NADP+ <=> dTDP-4-dehydro-beta-L-rhamnose + NADPH + H+ (R02777, EC 1.1.1.133). Catalysed by dTDP-4-dehydrorhamnose reductase: K0I73_12700, rfbD (K0I73_18345).

## Further reactions
* D-Glucose 1-phosphate <=> D-Glucose 6-phosphate (R08639, EC 5.4.2.2). Catalysed by phosphoglucomutase: pgm (K0I73_09720).
* 1D-myo-Inositol 3-phosphate => myo-Inositol. 1D-myo-Inositol 3-phosphate + H2O <=> myo-Inositol + Orthophosphate (R01187, EC 3.1.3.25). Catalysed by myo-inositol-1(or 4)-monophosphatase: suhB (K0I73_10955).

## Compounds on the reference map, across all species
D-Glucose; D-Glucose 6-phosphate; D-Glucose 1-phosphate; myo-Inositol; Streptomycin; dTDP-4-dehydro-beta-L-rhamnose; 2,4,6/3,5-Pentahydroxycyclohexanone; dTDP-glucose; Streptidine 6-phosphate; Streptomycin 6-phosphate; 1-Amino-1-deoxy-scyllo-inositol; Dihydrostreptomycin 6-phosphate; 1-Amino-1-deoxy-scyllo-inositol 4-phosphate; 1-Guanidino-1-deoxy-scyllo-inositol 4-phosphate; 1D-1-Guanidino-3-amino-1,3-dideoxy-scyllo-inositol; dTDP-L-rhamnose; dTDP-L-dihydrostreptose; 1D-myo-Inositol 3-phosphate; 1-Guanidino-1-deoxy-scyllo-inositol; 1D-1-Guanidino-1-deoxy-3-dehydro-scyllo-inositol; O-(1->4)-alpha-L-Dihydrostreptosyl-streptidine 6-phosphate; NDP-N-methyl-L-glucosamine; N1-Amidinostreptamine 6-phosphate; dTDP-4-oxo-6-deoxy-D-glucose

Name of this pathway: Streptomycin biosynthesis - Shewanella mesophila
KEGG pathway smes00521
Class: Metabolism > Biosynthesis of other secondary metabolites

Streptomycin is an aminocyclitol-aminoglycoside antibiotic produced by Streptomyces griseus. Streptomycin consists of aminocyclitol (streptidine), 6-deoxyhexose (streptose), and N-methyl-L-glucosamine moieties, which are formed by independent biosynthetic pathways. All of the moieties are derived from D-glucose. The streptidine moiety is synthesized via myo-inositol, which is then oxidized at C-1 and transaminated to give scyllo-inosamine. After phosphorylation, the compound is transamidinated by arginine. The same procedure is repeated at the C-3 position. The streptose moiety is made from D-glucose via a dTDP-glucose pathway. The exact biosynthetic route for the N-methyl-L-glucosamine moiety is unknown, though the biosynthetic gene cluster have been proposed.

## Modules complete in this genome
* dTDP-L-Rha biosynthesis, Glc-1P => dTDP-L-Rha (M00793)

## Related pathways
* Polyketide sugar unit biosynthesis
